One subsystem of Hypericibacter-adhaerens (paromita98/RECONSTRUCTION-OF-GENOME-SCALE-METABOLIC-MODEL), a genome-scale metabolic model of Hypericibacter adhaerens: 7 reactions and 17 genes.

- H2O + ATP -> Phosphate + H+ + ADP in the cytosol. ATP phosphohydrolase (protein-secreting) (EC 7.1.2.2, 3.6.3.14), encoded by NZ_CP042582_1_5217949_5216423 or NZ_CP042582_1_1174458_1175528 or NZ_CP042582_1_1185364_1184279 or NZ_CP042582_1_1493488_1494483 or NZ_CP042582_1_2163517_2164590 or NZ_CP042582_1_2177406_2176384 or NZ_CP042582_1_2292031_2292870 or NZ_CP042582_1_2459916_2458855 or NZ_CP042582_1_2898009_2897002 or NZ_CP042582_1_3239736_3238672 or NZ_CP042582_1_3393399_3392464 or NZ_CP042582_1_3405335_3406087 or NZ_CP042582_1_4635718_4634663 or NZ_CP042582_1_4856798_4857874 or NZ_CP042582_1_5208186_5207281 or NZ_CP042582_1_5802232_5801198.
- H2O + UTP -> Phosphate + H+ + UDP in the cytosol. UTP phosphohydrolase (EC 3.6.1.15), no gene assigned.
- H2O + GTP -> Phosphate + H+ + GDP in the cytosol. GTP phosphohydrolase (vesicle-releasing) (EC 3.6.1.15), no gene assigned.
- NH3 + ATP + UTP -> Phosphate + 2 H+ + ADP + CTP in the cytosol. UTP:ammonia ligase(ADP-forming) (EC 6.3.4.2), encoded by NZ_CP042582_1_2542453_2540831.
- H2O + CTP -> Phosphate + H+ + CDP in the cytosol. CTP phosphohydrolase (EC 3.6.1.15), no gene assigned.
- H2O + ATP + L-Glutamine + UTP -> Phosphate + 2 H+ + ADP + L-Glutamate + CTP in the cytosol. UTP:L-glutamine amido-ligase (ADP-forming) (EC 6.3.4.2), encoded by NZ_CP042582_1_2542453_2540831.
- H2O + ITP -> Phosphate + H+ + IDP in the cytosol. ITP phosphohydrolase (EC 3.6.1.15), no gene assigned.

Genes: NZ_CP042582_1_5217949_5216423, NZ_CP042582_1_1174458_1175528, NZ_CP042582_1_1185364_1184279, NZ_CP042582_1_1493488_1494483, NZ_CP042582_1_2163517_2164590, NZ_CP042582_1_2177406_2176384, NZ_CP042582_1_2292031_2292870, NZ_CP042582_1_2459916_2458855, NZ_CP042582_1_2898009_2897002, NZ_CP042582_1_3239736_3238672, NZ_CP042582_1_3393399_3392464, NZ_CP042582_1_3405335_3406087, NZ_CP042582_1_4635718_4634663, NZ_CP042582_1_4856798_4857874, NZ_CP042582_1_5208186_5207281, NZ_CP042582_1_5802232_5801198, NZ_CP042582_1_2542453_2540831

Subsystem: UTP and CTP dephosphorylation II